Organism: Erwinia billingiae Eb661. Proteins placed by automatic annotation (unreviewed entries).

Sub-pathway: betaine from betaine aldehyde
Step 1 of 1: betaine-aldehyde dehydrogenase (EC 1.2.1.8); choline dehydrogenase (EC 1.1.99.1). Genes: betA (EbC_19420, D8MRL6)
  betaine aldehyde + NAD(+) + H2O = glycine betaine + NADH + 2 H(+) [RHEA:15305]
  choline + A = betaine aldehyde + AH2 [RHEA:17433]
Step 1 of 1: betaine-aldehyde dehydrogenase (EC 1.2.1.8). Genes: betB (EbC_19410, D8MRL5)
  betaine aldehyde + NAD(+) + H2O = glycine betaine + NADH + 2 H(+) [RHEA:15305]
  betaine aldehyde + NADP(+) + H2O = glycine betaine + NADPH + 2 H(+) [RHEA:30067]

Not placed at a step:
Other members. Genes: betI (EbC_19400, D8MRL4)

Pathway: betaine biosynthesis via choline pathway (amine and polyamine biosynthesis) in Erwinia billingiae Eb661.
